Organism: Clavibacter sepedonicus. Proteins placed by automatic annotation (unreviewed entries).

Sub-pathway: L-tryptophan from chorismate
Step 1 of 5: anthranilate synthase (EC 4.1.3.27). Genes: trpE (CMS2013, B0REU5)
  chorismate + L-glutamine = anthranilate + pyruvate + L-glutamate + H(+) [RHEA:21732]
Step 4 of 5: indole-3-glycerol-phosphate synthase (EC 4.1.1.48). Genes: trpC (CMS2010, B0REU2)
  1-(2-carboxyphenylamino)-1-deoxy-D-ribulose 5-phosphate + H(+) = (1S,2R)-1-C-(indol-3-yl)glycerol 3-phosphate + CO2 + H2O [RHEA:23476]
Step 5 of 5: tryptophan synthase (EC 4.2.1.20). Genes: trpA (CMS2008, B0REU0)
  (1S,2R)-1-C-(indol-3-yl)glycerol 3-phosphate + L-serine = D-glyceraldehyde 3-phosphate + L-tryptophan + H2O [RHEA:10532]

Pathway: L-tryptophan biosynthesis (amino-acid biosynthesis) in Clavibacter sepedonicus.
